Organism: Erysiphe pulchra. Proteins placed by automatic annotation (unreviewed entries).

Other members. Genes: EPUL_000764 (A0A2S4PW94)

Pathway: protein neddylation (protein modification) in Erysiphe pulchra.
